Protoporphyrin-IX biosynthesis in Cafeteria roenbergensis

Class: Porphyrin-containing compound metabolism. Proteins placed by automatic annotation (unreviewed entries).

Sub-pathway: 5-aminolevulinate from glycine
Step 1 of 1: 5-aminolevulinate synthase (EC 2.3.1.37). Genes: FNF29_02126 (A0A5A8DI27)
  succinyl-CoA + glycine + H(+) = 5-aminolevulinate + CO2 + CoA [RHEA:12921]

Sub-pathway: coproporphyrinogen-III from 5-aminolevulinate
Step 1 of 4: porphobilinogen synthase (EC 4.2.1.24). Genes: FNF29_06274 (A0A5A8EAS1)
  2 5-aminolevulinate = porphobilinogen + 2 H2O + H(+) [RHEA:24064]
Step 4 of 4: uroporphyrinogen decarboxylase (EC 4.1.1.37). Genes: FNF29_06961 (A0A5A8C5U1)
  uroporphyrinogen III + 4 H(+) = coproporphyrinogen III + 4 CO2 [RHEA:19865]
  uroporphyrinogen I + 4 H(+) = coproporphyrinogen I + 4 CO2 [RHEA:31239]

Sub-pathway: protoporphyrin-IX from protoporphyrinogen-IX
Step 1 of 1: protoporphyrinogen oxidase (EC 1.3.3.4). Genes: FNF29_08145 (A0A5A8C0D1)
  protoporphyrinogen IX + 3 O2 = protoporphyrin IX + 3 H2O2 [RHEA:25576]

Not placed at a step:
Other members. Genes: FNF29_05492 (A0A5A8CE11)
